Organism: Zea mays HP301
Source: MaizeGDB_E2P2_HP301 E2P2 pathway table (computationally predicted pathway/genome database)

Reactions in order:
1. phytol + CTP => H+ + phytyl monophosphate + CDP (EC 2.7.1.182)
   enzyme: phytol kinase, encoded by Zm00027ab067220
2. phytyl monophosphate + a nucleoside triphosphate => phytyl diphosphate + a nucleoside diphosphate (EC 2.7.4)
   no enzyme is linked to this step in the database

Genes (1): Zm00027ab067220

This is the pathway phytol salvage pathway

Identifier: PWY-5107
Synonyms: phytyl-PP biosynthesis (from phytol); phytyl-diphosphate biosynthesis (from phytol)
Pathway class: Diterpenoid Biosynthesis
Linked pathways: phytyl diphosphate -> vitamin E biosynthesis (tocopherols) -> phylloquinol biosynthesis; phytol -> chlorophyll a degradation I
Evidence in the reference record: experimental
References: PMID 16306049, 16361393

Summary (from the reference record of this pathway):
General Information: During senescence chlorophyll is degraded by chlorophyllase. This results in the release of large amounts of chlorophyllide and phytol. Although the degradation pathway of chlorophyllide (see chlorophyll a degradation I) has been the subject of a number of studies, the fate of phytol is not so clear. It has been shown that chlorophyll degradation is linked to vitamin E biosynthesis (tocopherols) during senescence, prompting the hypothesis that phytol released from chlorophyll might be channeled into tocopherol synthesis via a salvage pathway. This view was further supported by the phenotype of the Arabidopsis phytol kinase mutant vte5-1. Blocking the first step of phytol salvage, the mutant seed tocopherol levels were reduced to 20% of the wild type[PMID 16361393]. Feeding experiments of Arabidopsis seedlings with radioactive phytol have indeed shown that, besides chlorophyll, free phytol is incorporated into tocopherol and a variety of undefined lipid esters [PMID 16306049]. Moreover, although it is unlikely that large amounts of phytol released from chlorophyll degradation be incorporated into phylloquinone, this compound was nevertheless identified as a product of phytol recycling along with the other lipid esters [PMID 16306049]. Enzymatic steps: Although both enzyme activities required for this pathway (phytol kinase and phytyl-P kinase activities) have been detected in plants, only the enzymes catalyzing the phytol kinase reaction has been isolated: a mutant involved in tocopherol biosynthesis in Arabidopsis (vte5-1) has been shown to be affected in phytyl-P formation. The gene affected by the mutation was subsequently shown to encode a protein with phytol kinase activity when heterologously expressed in E. coli[PMID 16361393].
